NAD biosynthesis I (from aspartate)

Organism: Digitaria exilis
Source: Plant Reactome R-DEX-1119384

Inferred computationally, by protein orthology, from the curated rice pathway; names of forms and residue numbers follow that pathway's proteins.

Parent pathway: Cofactor biosyntheses

Steps, following the curated links (steps without a link are placed after those that make their inputs):

Step 1. O2+L-aspartate->H2O2+iminoaspartate
L-Asp [cytosol] + O2 [cytosol] → iminoaspartate [cytoplasm] + H2O2 [cytosol]
Enzyme or catalyst: Homologues of L-aspartate oxidase 1 (LOC_OS02G04170.1) [cytosol], oxidoreductase activity, acting on the CH-NH2 group of donors, oxygen as acceptor (EC 1.4.3)
Where:
  L-Asp = L-aspartate(1-)
  iminoaspartate = iminoaspartic acid
  Homologues of L-aspartate oxidase 1 (LOC_OS02G04170.1) = any of Dexi1B01G0003270, Dexi1A01G0003170
Next: step 2

Step 2. iminoaspartate+dihydroxy-acetone-phosphate->quinolinate+H2O+phosphate
iminoaspartate [cytoplasm] + DHAP [cytosol] → 2 H2O [cytosol] + Pi [cytosol] + QUIN [cytosol]
Enzyme or catalyst: Homologues of Fe-S metabolism associated domain containing protein (LOC_OS12G19304.1) [cytosol], quinolinate synthetase A activity
Where:
  DHAP = glycerone phosphate(2-)
  QUIN = quinolinate(2-)
  Homologues of Fe-S metabolism associated domain containing protein (LOC_OS12G19304.1) = any of Dexi3A01G0028490, Dexi3B01G0029460
Next: step 3

Step 3. Nicotinate-nucleotide pyrophosphorylase (carboxylating)
PRPP + QUIN → CO2 + PPi + NAMN
Location: cytosol
Enzyme or catalyst: Homologues of nicotinate-nucleotide pyrophosphorylase (LOC_OS09G38060.1), nicotinate-nucleotide diphosphorylase (carboxylating) activity (EC 2.4.2.19)
Where:
  PRPP = 5-O-phosphonato-alpha-D-ribofuranosyl diphosphate(5-)
  NAMN = nicotinate D-ribonucleotide(2-)
  Homologues of nicotinate-nucleotide pyrophosphorylase (LOC_OS09G38060.1) = any of Dexi2B01G0024090, Dexi2A01G0025490

Step 4. NAD(+) synthetase (glutamine-hydrolysing)
ATP + H2O + L-Gln + NAAD → AMP + L-Glu + NAD+ + PPi
Location: cytosol
Enzyme or catalyst: Dexi2B01G0009640, NAD+ synthase (glutamine-hydrolyzing) activity (EC 6.3.5.1)
Where:
  L-Gln = L-glutamine zwitterion
  NAAD = deamido-NAD(2-)
  L-Glu = L-glutamate(1-)

Genes (7): Dexi1A01G0003170, Dexi1B01G0003270, Dexi2A01G0025490, Dexi2B01G0009640, Dexi2B01G0024090, Dexi3A01G0028490, Dexi3B01G0029460